# Glutathione metabolism - Enterococcus dispar
KEGG pathway eds00480
Organism: Enterococcus dispar (Prokaryotes > Bacteria > Bacilli > Enterococcus)
Projected from a reference pathway through KEGG orthologs, so not all of it need apply to this organism.
Class: Metabolism > Metabolism of other amino acids

[Reactions]
* L-Glutamate => gamma-L-Glutamyl-L-cysteine. ATP + L-Glutamate + L-Cysteine <=> ADP + Orthophosphate + gamma-L-Glutamyl-L-cysteine (R00894, EC 6.3.2.2). Catalysed by glutamate---cysteine ligase / glutathione synthase: gshAB (PML78_09510).
* gamma-L-Glutamyl-L-cysteine => Glutathione. ATP + gamma-L-Glutamyl-L-cysteine + Glycine <=> ADP + Orthophosphate + Glutathione (R00497, EC 6.3.2.3). Catalysed by glutamate---cysteine ligase / glutathione synthase: gshAB.
* NADPH + Glutathione disulfide => NADP+ + Glutathione. 2 Glutathione + NADP+ <=> Glutathione disulfide + NADPH + H+ (R00115, EC 1.8.1.7). Catalysed by glutathione reductase (NADPH): PML78_07225, gor (PML78_07960).
* Glutathione => Glutathione disulfide. Hydrogen peroxide + 2 Glutathione <=> Glutathione disulfide + 2 H2O (R00274, EC 1.11.1.9). Catalysed by glutathione peroxidase: PML78_03960.
* NADP+ => NADPH. Isocitrate + NADP+ <=> 2-Oxoglutarate + CO2 + NADPH + H+ (R00267, EC 1.1.1.42). Catalysed by isocitrate dehydrogenase: icd (PML78_03210).
* NADP+ => NADPH. 6-Phospho-D-gluconate + NADP+ <=> D-Ribulose 5-phosphate + CO2 + NADPH + H+ (R01528, EC 1.1.1.44). Catalysed by 6-phosphogluconate dehydrogenase: gnd (PML78_03940), gndA (PML78_12780).
* NADP+ => NADPH. beta-D-Glucose 6-phosphate + NADP+ <=> D-Glucono-1,5-lactone 6-phosphate + NADPH + H+ (R02736, EC 1.1.1.363, 1.1.1.49). Catalysed by glucose-6-phosphate 1-dehydrogenase: zwf (PML78_03380).
